Organism: Triticum aestivum
Source: MapMan bin assignment (PLAZA 5.0)

Genes assigned to this bin (3):
- LOC123120948 (sufE-like protein 1, chloroplastic/mitochondrial)
- LOC123111590 (sufE-like protein 1, chloroplastic/mitochondrial)
- LOC123103389 (sufE-like protein 1, chloroplastic/mitochondrial)

MapMan bin: Coenzyme metabolism > iron-sulfur cluster assembly machinery > plastidial SUF system > assembly phase > SUF-SE sulfur transfer complex > component SUF-E1
Identifier: 7.11.1.1.2.2
Parent bin: Coenzyme metabolism > iron-sulfur cluster assembly machinery > plastidial SUF system > assembly phase > SUF-SE sulfur transfer complex
